Pathway: Ribosome - Chitinophaga filiformis
KEGG pathway cfil03010
Organism: Chitinophaga filiformis (Prokaryotes > Bacteria > Bacteroidota > Chitinophaga)
The steps and any description are KEGG's general ones. This genome's genes are matched to them by orthology.
Class: Genetic Information Processing > Translation

## Genes
* rpsA (MYF79_29015): 30S ribosomal protein S1 [K02945]
* rpsB (MYF79_04385): 30S ribosomal protein S2 [K02967]
* rpsC (MYF79_08170): 30S ribosomal protein S3 [K02982]
* rpsD (MYF79_08270): 30S ribosomal protein S4 [K02986]
* rpsE (MYF79_08225): 30S ribosomal protein S5 [K02988]
* rpsF (MYF79_30675): 30S ribosomal protein S6 [K02990]
* rpsG (MYF79_08100): 30S ribosomal protein S7 [K02992]
* rpsH (MYF79_08210): 30S ribosomal protein S8 [K02994]
* rpsI (MYF79_04380): 30S ribosomal protein S9 [K02996]
* rpsJ (MYF79_08135): 30S ribosomal protein S10 [K02946]
* rpsK (MYF79_08265): 30S ribosomal protein S11 [K02948]
* rpsL (MYF79_08095): 30S ribosomal protein S12 [K02950]
* rpsM (MYF79_08260): 30S ribosomal protein S13 [K02952]
* rpsN (MYF79_08205): 30S ribosomal protein S14 [K02954]
* rpsO (MYF79_28510): 30S ribosomal protein S15 [K02956]
* rpsQ (MYF79_08185): 30S ribosomal protein S17 [K02961]
* rpsR (MYF79_30680): 30S ribosomal protein S18 [K02963]
* rpsS (MYF79_08160): 30S ribosomal protein S19 [K02965]
* rpsT (MYF79_29905): 30S ribosomal protein S20 [K02968]
* rpsU (MYF79_08545): 30S ribosomal protein S21 [K02970]
* rplA (MYF79_08620): 50S ribosomal protein L1 [K02863]
* rplB (MYF79_08155): 50S ribosomal protein L2 [K02886]
* rplC (MYF79_08140): 50S ribosomal protein L3 [K02906]
* rplD (MYF79_08145): 50S ribosomal protein L4 [K02926]
* rplE (MYF79_08200): 50S ribosomal protein L5 [K02931]
* rplF (MYF79_08215): 50S ribosomal protein L6 [K02933]
* rplL (MYF79_08630): 50S ribosomal protein L7/L12 [K02935]
* rplI (MYF79_30685): 50S ribosomal protein L9 [K02939]
* rplJ (MYF79_08625): 50S ribosomal protein L10 [K02864]
* rplK (MYF79_08615): 50S ribosomal protein L11 [K02867]
* rplM (MYF79_04375): 50S ribosomal protein L13 [K02871]
* rplN (MYF79_08190): 50S ribosomal protein L14 [K02874]
* rplO (MYF79_08235): 50S ribosomal protein L15 [K02876]
* rplP (MYF79_08175): 50S ribosomal protein L16 [K02878]
* rplQ (MYF79_08280): 50S ribosomal protein L17 [K02879]
* rplR (MYF79_08220): 50S ribosomal protein L18 [K02881]
* rplS (MYF79_06700): 50S ribosomal protein L19 [K02884]
* rplT (MYF79_19095): 50S ribosomal protein L20 [K02887]
* rplU (MYF79_10205): 50S ribosomal protein L21 [K02888]
* rplV (MYF79_08165): 50S ribosomal protein L22 [K02890]
* rplW (MYF79_08150): 50S ribosomal protein L23 [K02892]
* rplX (MYF79_08195): 50S ribosomal protein L24 [K02895]
* MYF79_07700: 50S ribosomal protein L25 [K02897]
* rpmA (MYF79_10200): 50S ribosomal protein L27 [K02899]
* rpmB (MYF79_22300): 50S ribosomal protein L28 [K02902]
* rpmC (MYF79_08180): 50S ribosomal protein L29 [K02904]
* rpmD (MYF79_08230): 50S ribosomal protein L30 [K02907]
* MYF79_26880: type B 50S ribosomal protein L31 [K02909]
* rpmF (MYF79_27330): 50S ribosomal protein L32 [K02911]
* rpmG (MYF79_22295): 50S ribosomal protein L33 [K02913]
* rpmH (MYF79_05265): 50S ribosomal protein L34 [K02914]
* rpmI (MYF79_19100): 50S ribosomal protein L35 [K02916]
* rpmJ (MYF79_08255): 50S ribosomal protein L36 [K02919]
* MYF79_07065: 16S ribosomal RNA [K01977]
* MYF79_07070: 23S ribosomal RNA [K01980]
* rrf (MYF79_07075): 5S ribosomal RNA [K01985]
